Glycine, serine and threonine metabolism in Methylocella silvestris BL2
Subsystem of EMBL GEMs Methylocella silvestris BL2, a genome-scale metabolic model of Methylocella silvestris BL2. It holds 3 reactions and 2 genes.
The model file names no subsystems; reactions are grouped by the subsystem or pathway that their identifiers have in BiGG, VMH, KEGG or MetaCyc, so a group may be only a fragment of its pathway.

1. Betaine-aldehyde dehydrogenase, EC 1.2.1.8
   Betaine aldehyde + H2O + NAD+ → Glycine betaine + 2 H+ + NADH  (cytosol)
   Genes: WP_012592396.1

2. Glycine-cleavage complex, EC 1.4.4.2
   Glycine + H+ + Lipoylprotein → CO2 + S Aminomethyldihydrolipoylprotein  (cytosol)

3. SER AL, EC 4.3.1.19
   L-Serine → H+ + Pyruvate + Ammonia  (cytosol)
   Genes: WP_012590835.1